Pentose phosphate pathway - Ferrimonas lipolytica
KEGG pathway fes00030
Organism: Ferrimonas lipolytica (Prokaryotes > Bacteria > other Gammaproteobacteria > Ferrimonas)
Projected from a reference pathway through KEGG orthologs, so not all of it need apply to this organism.
Class: Metabolism > Carbohydrate metabolism

## Pentose phosphate pathway (Pentose phosphate cycle) (module M00004, complete in this genome)
1) beta-D-Glucose 6-phosphate => D-Glucono-1,5-lactone 6-phosphate. beta-D-Glucose 6-phosphate + NADP+ <=> D-Glucono-1,5-lactone 6-phosphate + NADPH + H+ (R02736, EC 1.1.1.363, 1.1.1.49). Catalysed by glucose-6-phosphate 1-dehydrogenase: zwf (HER31_07040). Alternatively: beta-D-Glucose 6-phosphate + NAD+ <=> D-Glucono-1,5-lactone 6-phosphate + NADH + H+ (R10907, EC 1.1.1.363). Catalysed by glucose-6-phosphate 1-dehydrogenase: zwf.
2) D-Glucono-1,5-lactone 6-phosphate => 6-Phospho-D-gluconate. D-Glucono-1,5-lactone 6-phosphate + H2O <=> 6-Phospho-D-gluconate (R02035, EC 3.1.1.31). Catalysed by 6-phosphogluconolactonase: pgl (HER31_07035).
3) 6-Phospho-D-gluconate => D-Ribulose 5-phosphate. 6-Phospho-D-gluconate + NADP+ <=> D-Ribulose 5-phosphate + CO2 + NADPH + H+ (R01528, EC 1.1.1.44). Catalysed by 6-phosphogluconate dehydrogenase: gndA (HER31_10170). Alternatively: 6-Phospho-D-gluconate + NAD+ <=> D-Ribulose 5-phosphate + CO2 + NADH + H+ (R10221, EC 1.1.1.343). Catalysed by 6-phosphogluconate dehydrogenase: gndA.
4) D-Ribulose 5-phosphate <=> D-Xylulose 5-phosphate (R01529, EC 5.1.3.1). Catalysed by ribulose-phosphate 3-epimerase: rpe (HER31_17400).
5) From the product of step 3: D-Ribulose 5-phosphate <=> D-Ribose 5-phosphate. D-Ribose 5-phosphate <=> D-Ribulose 5-phosphate (R01056, EC 5.3.1.6). Catalysed by ribose 5-phosphate isomerase A: rpiA (HER31_01265).
6) D-Ribose 5-phosphate + D-Xylulose 5-phosphate <=> Sedoheptulose 7-phosphate + D-Glyceraldehyde 3-phosphate. Sedoheptulose 7-phosphate + D-Glyceraldehyde 3-phosphate <=> D-Ribose 5-phosphate + D-Xylulose 5-phosphate (R01641, EC 2.2.1.1). Catalysed by transketolase: tkt (HER31_00570).
7) Sedoheptulose 7-phosphate + D-Glyceraldehyde 3-phosphate <=> D-Erythrose 4-phosphate + D-Fructose 6-phosphate (R08575, EC 2.2.1.2). Catalysed by transaldolase: tal (HER31_00365).
8) D-Erythrose 4-phosphate + D-Xylulose 5-phosphate <=> D-Fructose 6-phosphate + D-Glyceraldehyde 3-phosphate. D-Fructose 6-phosphate + D-Glyceraldehyde 3-phosphate <=> D-Erythrose 4-phosphate + D-Xylulose 5-phosphate (R01067, EC 2.2.1.1). Catalysed by transketolase: tkt.
9) D-Fructose 6-phosphate <=> alpha-D-Glucose 6-phosphate. alpha-D-Glucose 6-phosphate <=> D-Fructose 6-phosphate (R13199, EC 5.3.1.9). Catalysed by glucose-6-phosphate isomerase: pgi (HER31_00360).
10) alpha-D-Glucose 6-phosphate <=> beta-D-Glucose 6-phosphate (R02739, EC 5.3.1.9). Catalysed by glucose-6-phosphate isomerase: pgi.

## Entner-Doudoroff pathway, glucose-6P => glyceraldehyde-3P + pyruvate (module M00008, complete in this genome)
1) beta-D-Glucose 6-phosphate => D-Glucono-1,5-lactone 6-phosphate. Reaction R02736 (zwf), as in step 1 of module M00004.
2) D-Glucono-1,5-lactone 6-phosphate => 6-Phospho-D-gluconate. Reaction R02035 (pgl), as in step 2 of module M00004.
3) 6-Phospho-D-gluconate => 2-Dehydro-3-deoxy-6-phospho-D-gluconate. 6-Phospho-D-gluconate <=> 2-Dehydro-3-deoxy-6-phospho-D-gluconate + H2O (R02036, EC 4.2.1.12). Catalysed by phosphogluconate dehydratase: HER31_07030.
4) 2-Dehydro-3-deoxy-6-phospho-D-gluconate <=> D-Glyceraldehyde 3-phosphate + Pyruvate (R05605, EC 4.1.2.14). Catalysed by 2-dehydro-3-deoxyphosphogluconate aldolase / (4S)-4-hydroxy-2-oxoglutarate aldolase: HER31_07025.

## Further reactions
* D-Fructose 1,6-bisphosphate <=> D-Glyceraldehyde 3-phosphate. D-Fructose 1,6-bisphosphate <=> Glycerone phosphate + D-Glyceraldehyde 3-phosphate (R01068, EC 4.1.2.13). Catalysed by fructose-bisphosphate aldolase, class II: HER31_11535.
* D-Ribose 5-phosphate <=> 5-Phospho-alpha-D-ribose 1-diphosphate. ATP + D-Ribose 5-phosphate <=> AMP + 5-Phospho-alpha-D-ribose 1-diphosphate (R01049, EC 2.7.6.1). Catalysed by ribose-phosphate pyrophosphokinase: HER31_09450.
* D-Xylulose 5-phosphate => D-Glyceraldehyde 3-phosphate. D-Xylulose 5-phosphate + Orthophosphate <=> Acetyl phosphate + D-Glyceraldehyde 3-phosphate + H2O (R01621, EC 4.1.2.9). Catalysed by xylulose-5-phosphate/fructose-6-phosphate phosphoketolase: HER31_08635.
* D-Fructose 1,6-bisphosphate => D-Fructose 6-phosphate. D-Fructose 1,6-bisphosphate + H2O <=> D-Fructose 6-phosphate + Orthophosphate (R00762, EC 3.1.3.11). Catalysed by fructose-1,6-bisphosphatase I: HER31_00030.
* alpha-D-Glucose 6-phosphate <=> beta-D-Fructose 6-phosphate (R02740, EC 5.3.1.9). Catalysed by glucose-6-phosphate isomerase: pgi.
* D-Ribose <=> D-Ribose 5-phosphate. ATP + D-Ribose <=> ADP + D-Ribose 5-phosphate (R01051, EC 2.7.1.15). Catalysed by ribokinase: rbsK (HER31_09650).
* alpha-D-Ribose 1-phosphate <=> D-Ribose 5-phosphate (R01057, EC 5.4.2.2, 5.4.2.7). Catalysed by phosphoglucomutase: HER31_04175; phosphopentomutase: HER31_03020.
* 2-Deoxy-D-ribose 1-phosphate <=> 2-Deoxy-D-ribose 5-phosphate (R02749, EC 5.4.2.7). Catalysed by phosphopentomutase: HER31_03020.
* 2-Deoxy-D-ribose 5-phosphate <=> D-Glyceraldehyde 3-phosphate. 2-Deoxy-D-ribose 5-phosphate <=> D-Glyceraldehyde 3-phosphate + Acetaldehyde (R01066, EC 4.1.2.4). Catalysed by deoxyribose-phosphate aldolase: deoC (HER31_03010).
* Deoxyribose <=> 2-Deoxy-D-ribose 5-phosphate. 2-Deoxy-D-ribose 5-phosphate + ADP <=> Deoxyribose + ATP (R02750, EC 2.7.1.15). Catalysed by ribokinase: rbsK.

## Modules complete in this genome
* Pentose phosphate pathway (Pentose phosphate cycle) (M00004)
* PRPP biosynthesis, ribose-5P => PRPP (M00005)
* Pentose phosphate pathway, oxidative phase, glucose-6P => ribulose-5P (M00006)
* Pentose phosphate pathway, non-oxidative phase, fructose-6P => ribose-5P (M00007)
* Entner-Doudoroff pathway, glucose-6P => glyceraldehyde-3P + pyruvate (M00008)
